# Ribosome biogenesis in eukaryotes - Polynucleobacter arcticus
KEGG pathway pard03008
Organism: Polynucleobacter arcticus (Prokaryotes > Bacteria > Betaproteobacteria > Polynucleobacter)
Projected from a reference pathway through KEGG orthologs, so not all of it need apply to this organism.
Class: Genetic Information Processing > Translation

[Genes]
- DN92_07975: ribonuclease III [K03685; EC 3.1.26.3]
- DN92_08130: oligoribonuclease [K13288; EC 3.1.-.-]
